Translation factors in Myroides profundi D25

Genome GCF_000833025.1 (Bacteroidota); 12 of 21 orthologous groups present.

- SUI1, Translation initiation factor 1 (eIF-1/SUI1) (COG0023): MPR_RS07765 (WP_006259036.1, 115 aa)
- TufA, Translation elongation factor EF-Tu, a GTPase (COG0050): MPR_RS15865 (WP_006259596.1, 395 aa)
- Pth, Peptidyl-tRNA hydrolase (COG0193; EC 3.1.1.29): MPR_RS17615 (WP_006259930.1, 188 aa)
  an N-acyl-L-alpha-aminoacyl-tRNA + H2O = an N-acyl-L-amino acid + a tRNA + H(+)
- PrfA, Protein chain release factor RF1 (COG0216): MPR_RS07120 (WP_041890792.1, 357 aa)
- Efp, Translation elongation factor P (EF-P)/translation initiation factor 5A (eIF-5A) (COG0231): MPR_RS08520 (WP_041891530.1, 188 aa)
- Tsf, Translation elongation factor EF-Ts (COG0264): MPR_RS16640 (WP_041894516.1, 321 aa)
- InfC, Translation initiation factor IF-3 (COG0290): MPR_RS06100 (WP_217645600.1, 164 aa)
- InfA, Translation initiation factor IF-1 (COG0361): MPR_RS15295 (WP_002987492.1, 71 aa)
- FusA, Translation elongation factor EF-G, a GTPase (COG0480): MPR_RS15410 (WP_041894038.1, 711 aa)
- InfB, Translation initiation factor IF-2, a GTPase (COG0532): MPR_RS01220 (WP_041888495.1, 998 aa)
- PrfB, Protein chain release factor PrfB (COG1186): MPR_RS03740 (WP_041889269.1, 206 aa), MPR_RS12995 (WP_115660748.1, 365 aa), MPR_RS16735 (WP_006259754.1, 132 aa)
- PrfC, Peptide chain release factor RF-3 (COG4108): MPR_RS05025 (WP_006256798.1, 530 aa)
Not found in this genome: SUI2 (COG1093), GCD2 (COG1184), eRF1 (COG1503), GCD7 (COG1601), TIF6 (COG1976), EFB1 (COG2092), SelB (COG3276), TEF1 (COG5256), GCD11 (COG5257)
